5-phospho-alpha-D-ribose 1-diphosphate biosynthesis in Haloferax massiliensis

Class: Metabolic intermediate biosynthesis. Proteins placed by automatic annotation (unreviewed entries).

Sub-pathway: 5-phospho-alpha-D-ribose 1-diphosphate from D-ribose 5-phosphate (route I)
Step 1 of 1: ribose-phosphate diphosphokinase (EC 2.7.6.1). Genes: prs (BN996_02753, A0A0D6JUJ8)
  D-ribose 5-phosphate + ATP = 5-phospho-alpha-D-ribose 1-diphosphate + AMP + H(+) [RHEA:15609]
